# BMP15
Organism: Pan troglodytes

Receptors in cell-cell communication lists:
1. ACVR1: listed by ConnectomeDB2025; inferred from the human pair; PMID 12419820
2. ACVR2A: listed by ConnectomeDB2025; inferred from the human pair; PMID 12419820
3. BMPR1A: listed by ConnectomeDB2025; inferred from the human pair; PMID 12419820
4. BMPR1B: listed by ConnectomeDB2025; inferred from the human pair; PMID 12419820, 22294741
5. BMPR2: listed by ConnectomeDB2025; inferred from the human pair; PMID 12419820, 22294741, 35643319